# Ascorbate and aldarate metabolism - Photorhabdus akhurstii
KEGG pathway pakh00053
Organism: Photorhabdus akhurstii (Prokaryotes > Bacteria > Enterobacteria > Photorhabdus)
Genes are placed on KEGG's reference pathway by orthology. The organism may not use every step.
Class: Metabolism > Carbohydrate metabolism

## UDP-GlcA/GalA biosynthesis, UDP-Glc => UDP-GlcA => UDP-GalA (module M00999, complete in this genome)
1. UDP-glucose => UDP-glucuronate. UDP-glucose + H2O + 2 NAD+ <=> UDP-glucuronate + 2 NADH + 2 H+ (R00286, EC 1.1.1.22). Catalysed by UDPglucose 6-dehydrogenase: B0X70_12645.
2. UDP-glucuronate <=> UDP-D-galacturonate (R01385, EC 5.1.3.6). Catalysed by UDP-glucuronate 4-epimerase: B0X70_12640.

## Further reactions
- Ascorbate => L-Ascorbate 6-phosphate. Protein N(pi)-phospho-L-histidine + Ascorbate <=> Protein histidine + L-Ascorbate 6-phosphate (R07671, EC 2.7.1.194). Catalysed by ascorbate PTS system EIIA or EIIAB component: cmtB (B0X70_10170); ascorbate PTS system EIIB component: B0X70_10175; ascorbate PTS system EIIC component: B0X70_10180.
- D-Glucuronolactone <=> D-Glucarate. D-Glucuronolactone + NAD+ + 2 H2O <=> D-Glucarate + NADH + H+ (R02957, EC 1.2.1.3). Catalysed by aldehyde dehydrogenase (NAD+): B0X70_18620.
- 2,5-Dioxopentanoate <=> 2-Oxoglutarate. 2,5-Dioxopentanoate + NADP+ + H2O <=> 2-Oxoglutarate + NADPH + H+ (R00264, EC 1.2.1.3). Catalysed by aldehyde dehydrogenase (NAD+): B0X70_18620.

## Modules complete in this genome
- UDP-GlcA/GalA biosynthesis, UDP-Glc => UDP-GlcA => UDP-GalA (M00999)
